Coenzyme metabolism > chlorophyll metabolism > chlorophyll biosynthesis
Lactuca sativa, MapMan bin assignment (PLAZA 5.0)

Identifier: 7.13.1
Parent bin: Coenzyme metabolism > chlorophyll metabolism
Child terms with annotated genes: Coenzyme metabolism > chlorophyll metabolism > chlorophyll biosynthesis > magnesium-chelatase complex (5); Coenzyme metabolism > chlorophyll metabolism > chlorophyll biosynthesis > Mg-protoporphyrin IX O-methyltransferase (CHLM) (1); Coenzyme metabolism > chlorophyll metabolism > chlorophyll biosynthesis > Mg-protoporphyrin IX monomethylester cyclase complex (2); Coenzyme metabolism > chlorophyll metabolism > chlorophyll biosynthesis > protochlorophyllide oxidoreductase (POR) activities (5); Coenzyme metabolism > chlorophyll metabolism > chlorophyll biosynthesis > chlorophyll synthase (CHLG) (1); Coenzyme metabolism > chlorophyll metabolism > chlorophyll biosynthesis > chlorophyllide a oxygenase (CAO) (1); Coenzyme metabolism > chlorophyll metabolism > chlorophyll biosynthesis > divinyl chlorophyllide-a 8-vinyl-reductase (DVR) (1); Coenzyme metabolism > chlorophyll metabolism > chlorophyll biosynthesis > de novo phytyl-diphosphate biosynthesis (6)

Coenzyme metabolism > chlorophyll metabolism > chlorophyll biosynthesis > magnesium-chelatase complex (5):
Lsat_1_v5_gn_4_50480, Lsat_1_v5_gn_2_111701, Lsat_1_v5_gn_1_120661, Lsat_1_v5_gn_9_29020, Lsat_1_v5_gn_9_29121

Coenzyme metabolism > chlorophyll metabolism > chlorophyll biosynthesis > Mg-protoporphyrin IX O-methyltransferase (CHLM) (1):
Lsat_1_v5_gn_4_84561

Coenzyme metabolism > chlorophyll metabolism > chlorophyll biosynthesis > Mg-protoporphyrin IX monomethylester cyclase complex (2):
Lsat_1_v5_gn_9_30221, Lsat_1_v5_gn_5_176900

Coenzyme metabolism > chlorophyll metabolism > chlorophyll biosynthesis > protochlorophyllide oxidoreductase (POR) activities (5):
Lsat_1_v5_gn_2_78460, Lsat_1_v5_gn_3_41481, Lsat_1_v5_gn_5_24121, Lsat_1_v5_gn_5_6580, Lsat_1_v5_gn_7_105400

Coenzyme metabolism > chlorophyll metabolism > chlorophyll biosynthesis > chlorophyll synthase (CHLG) (1):
Lsat_1_v5_gn_8_101501

Coenzyme metabolism > chlorophyll metabolism > chlorophyll biosynthesis > chlorophyllide a oxygenase (CAO) (1):
- Lsat_1_v5_gn_1_8361

Coenzyme metabolism > chlorophyll metabolism > chlorophyll biosynthesis > divinyl chlorophyllide-a 8-vinyl-reductase (DVR) (1):
Lsat_1_v5_gn_3_24840

Coenzyme metabolism > chlorophyll metabolism > chlorophyll biosynthesis > de novo phytyl-diphosphate biosynthesis (6):
- Lsat_1_v5_gn_4_108640
- Lsat_1_v5_gn_4_108620
- Lsat_1_v5_gn_4_108780
- Lsat_1_v5_gn_4_82121
- Lsat_1_v5_gn_4_108700
- Lsat_1_v5_gn_5_19701
